Cysteine and methionine metabolism in Streptococcus lactarius
Subsystem of 684066.8 (emmamglass/ProbioticsAndWomensHealth), a genome-scale metabolic model of Streptococcus lactarius. It holds 23 reactions and 24 genes.
The model file names no subsystems; reactions are grouped by the subsystem or pathway that their identifiers have in BiGG, VMH, KEGG or MetaCyc, so a group may be only a fragment of its pathway.
Identifiers like scp:HMPREF0833_11791 are KEGG genes, often of other species, which seem to stand in for this genome's matching genes.

- Acetyl-CoA + L-Serine ⇌ CoA + O-Acetyl-L-serine in the cytosol. Serine Acetyltransferase (EC 2.3.1.30), encoded by scp:HMPREF0833_11791 or mpl:Mpal_1220 or stl:stu1103.
- H2S + O-Acetyl-L-serine → Acetate + L-Cysteine in the cytosol. Cysteine Synthase (EC 2.5.1.47, 2.5.1.65), encoded by scp:HMPREF0833_10001.
- L-Cysteine + O-Acetyl-L-homoserine → Acetate + H+ + Cystathionine in the cytosol. O-Acetyl-L-Homoserine Succinate-Lyase (Adding Cysteine) (EC 2.5.1.48), encoded by scf:Spaf_1549.
- L-Cysteine + O-Succinyl-L-homoserine → (2R)-2-azaniumyl-4-{[(2R)-2-azaniumyl-2-carboxylatoethyl]sulfanyl}butanoate + Succinate + H+ in the cytosol. O-Succinylhomoserine (Thiol)-Lyase (EC 2.5.1.48, 4.2.99.9), encoded by scf:Spaf_1549.
- H2O + (2R)-2-azaniumyl-4-{[(2R)-2-azaniumyl-2-carboxylatoethyl]sulfanyl}butanoate → NH3 + Pyruvate + Homocysteine in the cytosol. Beta-cystathionase (EC 4.4.1.8), encoded by fia:NA23_01565 or scp:HMPREF0833_10971.
- Sulfite + Mercaptopyruvate ⇌ Pyruvate + H2S2O3 in the cytosol. 3-Mercaptopyruvate:cyanide sulfurtransferase (EC 2.8.1.2), encoded by frc:KX01_414.
- L-Cystine + H2O ⇌ Thiocysteine + NH3 + Pyruvate in the cytosol. L-Cystine L-Cysteine-Lyase (Deaminating) (EC 4.4.1.1, 4.4.1.8), encoded by fia:NA23_01565 or scp:HMPREF0833_10971.
- 5-Methyltetrahydrofolate + Homocysteine ⇌ L-Methionine + Tetrahydrofolate in the cytosol. 5-Methyltetrahydrofolate:L-homocysteine S-methyltransferase (EC 2.1.1.13), encoded by daa:AKL17_2636.
- 4-methylthio 2-oxobutyrate + L-Glutamate ⇌ 2-Oxoglutarate + L-Methionine in the cytosol. 2-keto-4-methylthiobutyrate transamination (EC 2.6.1.5, 2.6.1.57), encoded by mdv:C5Q96_00430.
- H2O + ATP + L-Methionine → Phosphate + PPi + S-Adenosyl-L-methionine + H+ in the cytosol. Methionine Adenosyltransferase (EC 2.5.1.6), encoded by scf:Spaf_0843.
- S-Adenosyl-L-methionine + DNA cytosine ⇌ S-Adenosyl-homocysteine + DNA 5-methylcytosine + H+ in the cytosol. DNA (cytosine-5-)-methyltransferase (EC 2.1.1.37), encoded by sgq:SGLAD_v1c04160 or dsw:QR90_05065.
- H2O + S-Adenosyl-homocysteine ⇌ S-Ribosylhomocysteine + Adenine in the cytosol. S-Adenosyl-L-homocysteine homocysteinylribohydrolase (EC 3.2.2.9), encoded by scp:HMPREF0833_10148 or bbe:BBR47_41630.
- 5-Methylthioadenosine + H2O ⇌ 5-Methylthio-D-ribose + Adenine in the cytosol. 5'-methylthioadenosine nucleosidase (EC 3.2.2.16, 3.2.2.9), encoded by scp:HMPREF0833_10148 or bbe:BBR47_41630.
- S-Ribosylhomocysteine → N-(3-Oxododecanoyl)homoserine lactone + Homocysteine in the cytosol. S-(5-deoxy-D-ribos-5-yl)-L-homocysteine homocysteine-lyase[(4S)-4,5-dihydroxypentan-2,3-dione-forming] (EC 4.4.1.21), encoded by scf:Spaf_0221.
- Homocysteine + 5-Methyltetrahydropteroyltri-L-glutamate → L-Methionine + Tetrahydropteroyltri-L-glutamate in the cytosol. 5-Methyltetrahydropteroyltriglutamate---Homocysteine S-Methyltransferase (EC 2.1.1.14), encoded by scf:Spaf_1726.
- H2O + L-Methionine + trdox ⇌ L-Methionine S-oxide + trdrd in the cytosol. L-methionine:oxidized-thioredoxin S-oxidoreductase (EC 1.8.4.13, 1.8.4.14), encoded by scp:HMPREF0833_10766.
- H2O + L-Cysteine → NH3 + Pyruvate + H+ + H2S in the cytosol. L-Cysteine Hydrogen-Sulfide-Lyase (Deaminating; Pyruvate-Forming) (EC 4.1.99.1, 4.4.1.1, 4.4.1.28), encoded by fia:NA23_01565 or scp:HMPREF0833_10971.
- H2S + O-Acetyl-L-homoserine → Homocysteine + Acetate in the cytosol. O-Acetyl-L-Homoserine:Hydrogen Sulfide S-(3-Amino-3-Carboxypropyl)Transferase (EC 2.5.1.49, 4.2.99.10), encoded by mgy:MGMSRv2__0393.
- L-Serine ⇌ Dehydroalanine + H2O in the cytosol. L-Serine hydro-lyase (deaminating) (EC 4.3.1.17), encoded by scp:HMPREF0833_11454 or scf:Spaf_2088.
- Succinyl-CoA + L-Homoserine → CoA + O-Succinyl-L-homoserine in the cytosol. Homoserine O-Succinyltransferase (EC 2.3.1.46), encoded by scf:Spaf_1361.
- O-Succinyl-L-homoserine + H2O → NH3 + Succinate + H+ + 2-Oxobutyrate in the cytosol. METBALT-RXN (EC 2.5.1.48, 4.3.1.-), encoded by scf:Spaf_1549.
- Acetyl-CoA + L-Homoserine → CoA + O-Acetyl-L-homoserine in the cytosol. Acetyl-CoA:L-homoserine O-acetyltransferase (EC 2.3.1.31), encoded by scf:Spaf_1361.
- 3-Mercaptolactate + NAD ⇌ Mercaptopyruvate + NADH + H+ in the cytosol. 3-Mercaptolactate:NAD+ oxidoreductase (EC 1.1.1.27), encoded by strs:SSAL8618_06265 or scp:HMPREF0833_10119.

Genes: sgq:SGLAD_v1c04160, dsw:QR90_05065, scp:HMPREF0833_11791, mpl:Mpal_1220, stl:stu1103, scp:HMPREF0833_10148, bbe:BBR47_41630, mgy:MGMSRv2__0393, scp:HMPREF0833_11454, scf:Spaf_2088, daa:AKL17_2636, scf:Spaf_1549, scp:HMPREF0833_10001, scf:Spaf_1361, mdv:C5Q96_00430, scf:Spaf_0843, scf:Spaf_1726, strs:SSAL8618_06265, scp:HMPREF0833_10119, scf:Spaf_0221, scp:HMPREF0833_10766, frc:KX01_414, fia:NA23_01565, scp:HMPREF0833_10971